L-glutamate biosynthesis IV

Organism: Camellia sinensis
Source: TeaCyc enzyme list, placed on PMN pathways by enzyme name (computationally predicted pathway/genome database)

Reaction steps:
1. L-glutamine + 2-oxoglutarate + NADH + H+ => 2 L-glutamate + NAD+ (EC 1.4.1.14; GLUTAMATE-SYNTHASE-NADH-RXN)
   enzyme: glutamate synthase, encoded by CSS0007758, CSS0050330

Genes (2): CSS0007758, CSS0050330

Identifier: GLUGLNSYN-PWY
Synonyms: L-glutamate biosynthesis from L-glutamine
Pathway class: L-glutamate Biosynthesis
Part of: ammonia assimilation cycle I
Linked pathways: L-glutamine -> L-glutamine biosynthesis I
Evidence in the reference record: author statement, computational

Summary (from the reference record of this pathway):
Glutamate synthase (glutamine-oxoglutarate aminotransferase, GOGAT) is an important enzyme involved in ammonia (nitrogen) assimilation. Arabidopsis, like many other plants, has both NADH-dependent and Ferredoxin-dependent GOGAT (Fd-GOGAT). The ferredoxin-dependent GOGAT is the predominant form found in Arabidopsis (glutamate biosynthesis V).
